A KEGG organism pathway
Organism: Streptomyces spectabilis (Prokaryotes > Bacteria > Actinomycetota > Streptomyces)
The steps and any description are KEGG's general ones. This genome's genes are matched to them by orthology.

## Reactions
Anthraniloyl-CoA => 2-Methylquinolin-4-ol. Anthraniloyl-CoA + 2 Malonyl-CoA <=> 2-Methylquinolin-4-ol + 3 CO2 + 3 CoA (R12049, EC 2.3.1.-). Catalysed by acyl carrier protein: CP982_00970, CP982_05300, CP982_05335, CP982_06935, CP982_14010.
L-Anticapsin => Bacilysin. L-Anticapsin + L-Alanine + ATP <=> Bacilysin + Orthophosphate + ADP (R11064, EC 6.3.2.49). Catalysed by L-alanine-L-anticapsin ligase: CP982_01625.
L-Aspartate => (2S)-2-Nitrobutanedioate. L-Aspartate + 3 NADPH + 3 H+ + 3 Oxygen <=> (2S)-2-Nitrobutanedioate + 3 NADP+ + 4 H2O (R12907, EC 1.14.13.248). Catalysed by L-aspartate N-monooxygenase (nitrosuccinate-forming): CP982_00270, CP982_13740, CP982_28265.
(2S)-2-Nitrobutanedioate => Nitrite. (2S)-2-Nitrobutanedioate <=> Fumarate + Nitrite (R12947, EC 4.3.99.5). Catalysed by nitrosuccinate lyase: CP982_00200, pcaB (CP982_28260).
1-Deoxypentalenate => Pentalenate. 1-Deoxypentalenate + Reduced ferredoxin + Oxygen <=> Pentalenate + Oxidized ferredoxin + H2O (R10158, EC 1.14.15.11). Catalysed by pentalenic acid synthase: CP982_40055.
O-Phospho-L-serine => N-[(2S)-2-Amino-2-carboxyethyl]-L-glutamate. O-Phospho-L-serine + L-Glutamate <=> N-[(2S)-2-Amino-2-carboxyethyl]-L-glutamate + Orthophosphate (R11705, EC 2.5.1.140). Catalysed by N-(2-amino-2-carboxyethyl)-L-glutamate synthase: sbnA (CP982_06925), sbnA (CP982_37215).

This pathway is Biosynthesis of various antibiotics - Streptomyces spectabilis.
KEGG pathway sspb00998
Class: Metabolism > Biosynthesis of other secondary metabolites
